Protein lipoylation via endogenous pathway in Mesonia algae

Class: Protein modification. Proteins placed by automatic annotation (unreviewed entries).

Sub-pathway: protein N(6)-(lipoyl)lysine from octanoyl-[acyl-carrier-protein]
Step 1 of 2: lipoyl(octanoyl) transferase (EC 2.3.1.181). Genes: lipB (LX95_00005, A0A2W7IAG9)
  octanoyl-[ACP] + L-lysyl-[protein] = N(6)-octanoyl-L-lysyl-[protein] + holo-[ACP] + H(+) [RHEA:17665]
Step 2 of 2: lipoyl synthase (EC 2.8.1.8). Genes: lipA (LX95_02681, A0A2W7IIV4)
  [[Fe-S] cluster scaffold protein carrying a second [4Fe-4S](2+) cluster] + N(6)-octanoyl-L-lysyl-[protein] + 2 oxidized [2Fe-2S]-[ferredoxin] + 2 S-adenosyl-L-methionine + 4 H(+) = [[Fe-S] cluster scaffold protein] + N(6)-[(R)-dihydrolipoyl]-L-lysyl-[protein] + 4 Fe(3+) + 2 hydrogen sulfide + 2 5'-deoxyadenosine + 2 L-methionine + 2 reduced [2Fe-2S]-[ferredoxin] [RHEA:16585]
